Organism: Campylobacter devanensis. Proteins placed by automatic annotation (unreviewed entries).

Other members. Genes: folK (CIGN_0344, A0A1X9SQW2), folC (CIGN_0537, A0A1X9SRE2)

Pathway: tetrahydrofolate biosynthesis (cofactor biosynthesis) in Campylobacter devanensis.
